# Ether lipid metabolism - Danio rerio (zebrafish)
KEGG pathway dre00565
Organism: Danio rerio (zebrafish) (Eukaryotes > Animals > Fishes > Cypriniformes)
Derived from the reference map by orthology, which does not show that the pathway is active here.
Class: Metabolism > Lipid metabolism

[Sulfoglycolipids biosynthesis, ceramide/1-alkyl-2-acylglycerol => sulfatide/seminolipid (module M00067, complete in this genome)]
1) N-Acylsphingosine => Galactosylceramide. UDP-alpha-D-galactose + N-Acylsphingosine <=> UDP + Galactosylceramide (R01500, EC 2.4.1.47). Catalysed by ceramide galactosyltransferase: ugt8 (553508).
2) Galactosylceramide => Sulfatide. 3'-Phosphoadenylyl sulfate + Galactosylceramide <=> Adenosine 3',5'-bisphosphate + Sulfatide (R04017, EC 2.8.2.11). Catalysed by galactosylceramide sulfotransferase: LOC101884228 (101884228), gal3st1b (793584), gal3st1a (793735).
3) New starting compound: 1-Alkyl-2-acylglycerol => Galactosyl-1-alkyl-2-acylglycerol. 1-Alkyl-2-acylglycerol + UDP-alpha-D-galactose <=> Galactosyl-1-alkyl-2-acylglycerol + UDP (R10804, EC 2.4.1.47). Catalysed by ceramide galactosyltransferase: ugt8.
4) Galactosyl-1-alkyl-2-acylglycerol => Seminolipid. 3'-Phosphoadenylyl sulfate + Galactosyl-1-alkyl-2-acylglycerol <=> Adenosine 3',5'-bisphosphate + Seminolipid (R10805, EC 2.8.2.11). Catalysed by galactosylceramide sulfotransferase: LOC101884228, gal3st1b, gal3st1a.

[Further reactions]
1-(1-Alkenyl)-sn-glycero-3-phosphocholine => sn-Glycero-3-phosphocholine. 1-(1-Alkenyl)-sn-glycero-3-phosphocholine + H2O <=> Aldehyde + sn-Glycero-3-phosphocholine (R02745, EC 3.3.2.2). Catalysed by alkenylglycerophosphocholine hydrolase: tmem86a (541385), tmem86b (751651).
sn-Glycero-3-phosphoethanolamine => 1-(1-Alkenyl)-sn-glycero-3-phosphoethanolamine. 1-(1-Alkenyl)-sn-glycero-3-phosphoethanolamine + H2O <=> Aldehyde + sn-Glycero-3-phosphoethanolamine (R03415, EC 3.3.2.2). Catalysed by alkenylglycerophosphocholine hydrolase: tmem86a, tmem86b.
1-(1-Alkenyl)-sn-glycero-3-phosphoethanolamine => O-1-Alk-1-enyl-2-acyl-sn-glycero-3-phosphoethanolamine. Acyl-CoA + 1-(1-Alkenyl)-sn-glycero-3-phosphoethanolamine <=> CoA + O-1-Alk-1-enyl-2-acyl-sn-glycero-3-phosphoethanolamine (R04413, EC 2.3.1.121). Catalysed by lysophospholipid acyltransferase: lpcat4 (327566).
O-1-Alk-1-enyl-2-acyl-sn-glycero-3-phosphoethanolamine => 1-(1-Alkenyl)-sn-glycero-3-phosphoethanolamine. O-1-Alk-1-enyl-2-acyl-sn-glycero-3-phosphoethanolamine + H2O <=> 1-(1-Alkenyl)-sn-glycero-3-phosphoethanolamine + Carboxylate (R07379, EC 3.1.1.4). Catalysed by secretory phospholipase A2: proca1 (100149324), pla2g12a (402802), pla2g12b (406739), pla2g10 (436622), pla2g1b (571738), pla2g3 (641423); phospholipase B1, membrane-associated: si:dkey-177p2.18 (101886068), plb1 (560649); cytosolic phospholipase A2: pla2g4cl1 (100148581), si:ch73-55i23.1 (100148818), pla2g4aa (30554), zgc:101699 (492789), pla2g4ab (559087), pla2g4f.2 (565386), pla2g4f.1 (798864); calcium-independent phospholipase A2: pla2g6 (406370); HRAS-like suppressor 3: rarres3l (436896), rarres3 (767688).
1-(1-Alkenyl)-sn-glycero-3-phosphoethanolamine => 1-(1-Alkenyl)-sn-glycerol. 1-(1-Alkenyl)-sn-glycero-3-phosphoethanolamine + H2O <=> 1-(1-Alkenyl)-sn-glycerol + Ethanolamine phosphate (R07380, EC 3.1.4.-). Catalysed by ectonucleotide pyrophosphatase/phosphodiesterase family member 6: enpp6 (791915).
1-(1-Alkenyl)-sn-glycero-3-phosphoethanolamine => 1-(1-Alkenyl)-sn-glycero-3-phosphate. 1-(1-Alkenyl)-sn-glycero-3-phosphoethanolamine + H2O <=> 1-(1-Alkenyl)-sn-glycero-3-phosphate + Ethanolamine (R07388, EC 3.1.4.39). Catalysed by ectonucleotide pyrophosphatase/phosphodiesterase family member 2: enpp2 (100332039), enpp2l (101886447); lysophospholipase D: gdpd3a (406482), gdpd1 (445504), gdpd3b (567286).
O-1-Alk-1-enyl-2-acyl-sn-glycero-3-phosphoethanolamine <=> 1-Alkenyl-2-acylglycerol. O-1-Alk-1-enyl-2-acyl-sn-glycero-3-phosphoethanolamine + CMP <=> 1-Alkenyl-2-acylglycerol + CDP-ethanolamine (R07384, EC 2.7.8.1). Catalysed by ethanolaminephosphotransferase: selenoi (557632); choline/ethanolamine phosphotransferase: cept1a (560225), cept1b (570720).
O-1-Alk-1-enyl-2-acyl-sn-glycero-3-phosphoethanolamine => 2-Acyl-1-(1-alkenyl)-sn-glycero-3-phosphate. O-1-Alk-1-enyl-2-acyl-sn-glycero-3-phosphoethanolamine + H2O <=> 2-Acyl-1-(1-alkenyl)-sn-glycero-3-phosphate + Ethanolamine (R07385, EC 3.1.4.4). Catalysed by phospholipase D1/2: pld1a (556641), pld2 (565743), pld1b (572492), si:ch211-168k14.2 (799278); phospholipase D3/4: pld3 (571938).
1-Alkyl-2-acetyl-sn-glycerol => 2-Acetyl-1-alkyl-sn-glycero-3-phosphocholine. CDP-choline + 1-Alkyl-2-acetyl-sn-glycerol <=> CMP + 2-Acetyl-1-alkyl-sn-glycero-3-phosphocholine (R04321, EC 2.7.8.2). Catalysed by diacylglycerol cholinephosphotransferase: chpt1 (322605); choline/ethanolamine phosphotransferase: cept1a, cept1b.
2-Acetyl-1-alkyl-sn-glycero-3-phosphocholine => 1-Organyl-2-lyso-sn-glycero-3-phosphocholine. 2-Acetyl-1-alkyl-sn-glycero-3-phosphocholine + H2O <=> 1-Organyl-2-lyso-sn-glycero-3-phosphocholine + Acetate (R04452, EC 3.1.1.47). Catalysed by platelet-activating factor acetylhydrolase: pla2g7 (406470); platelet-activating factor acetylhydrolase IB subunit alpha: pafah1b1a (394246), pafah1b1b (394247); platelet-activating factor acetylhydrolase IB subunit beta/gamma: pafah1b3 (394033), pafah1b2 (567170).
1-Organyl-2-lyso-sn-glycero-3-phosphocholine => 2-Acetyl-1-alkyl-sn-glycero-3-phosphocholine. Acetyl-CoA + 1-Organyl-2-lyso-sn-glycero-3-phosphocholine <=> CoA + 2-Acetyl-1-alkyl-sn-glycero-3-phosphocholine (R03437, EC 2.3.1.67). Catalysed by lysophosphatidylcholine acyltransferase / lyso-PAF acetyltransferase: 101884921, lpcat2 (553683), lpcat1 (555969); lysophospholipid acyltransferase: lpcat4.
1-Organyl-2-lyso-sn-glycero-3-phosphocholine => 1-Radyl-2-acyl-sn-glycero-3-phosphocholine. Acyl-CoA + 1-Organyl-2-lyso-sn-glycero-3-phosphocholine <=> CoA + 1-Radyl-2-acyl-sn-glycero-3-phosphocholine (R03438, EC 2.3.1.23). Catalysed by lysophosphatidylcholine acyltransferase / lyso-PAF acetyltransferase: 101884921, lpcat2, lpcat1.
1-Radyl-2-acyl-sn-glycero-3-phosphocholine => 1-Organyl-2-lyso-sn-glycero-3-phosphocholine. 1-Radyl-2-acyl-sn-glycero-3-phosphocholine + H2O <=> 1-Organyl-2-lyso-sn-glycero-3-phosphocholine + Carboxylate (R07387, EC 3.1.1.4). Catalysed by secretory phospholipase A2: proca1, pla2g12a, pla2g12b, pla2g10, pla2g1b, pla2g3; phospholipase B1, membrane-associated: si:dkey-177p2.18, plb1; cytosolic phospholipase A2: pla2g4cl1, si:ch73-55i23.1, pla2g4aa, zgc:101699, pla2g4ab, pla2g4f.2, pla2g4f.1; calcium-independent phospholipase A2: pla2g6; HRAS-like suppressor 3: rarres3l, rarres3.
2-Acyl-1-alkyl-sn-glycero-3-phosphate => 1-Alkyl-2-acylglycerol. 2-Acyl-1-alkyl-sn-glycero-3-phosphate + H2O <=> 1-Alkyl-2-acylglycerol + Orthophosphate (R04162, EC 3.1.3.4). Catalysed by phospholipid phosphatase: plpp2b (335485), plpp3 (557680), ppap2d (559124), plpp2a (563806), plpp1a (569053), plpp1b (794598).
1-Alkyl-2-acylglycerol => 1-Alkyl-2-acylglycerophosphoethanolamine. CDP-ethanolamine + 1-Alkyl-2-acylglycerol <=> CMP + 1-Alkyl-2-acylglycerophosphoethanolamine (R06364, EC 2.7.8.1). Catalysed by ethanolaminephosphotransferase: selenoi; choline/ethanolamine phosphotransferase: cept1a, cept1b.
1-Alkyl-2-acylglycerophosphoethanolamine => O-1-Alk-1-enyl-2-acyl-sn-glycero-3-phosphoethanolamine. 1-Alkyl-2-acylglycerophosphoethanolamine + 2 Ferrocytochrome b5 + Oxygen + 2 H+ <=> O-1-Alk-1-enyl-2-acyl-sn-glycero-3-phosphoethanolamine + 2 Ferricytochrome b5 + 2 H2O (R04571, EC 1.14.19.77). Catalysed by plasmanylethanolamine desaturase: peds1b (450031), peds1a (492735).
1-Alkyl-2-acylglycerol => 1-Radyl-2-acyl-sn-glycero-3-phosphocholine. 1-Alkyl-2-acylglycerol + CDP-choline <=> 1-Radyl-2-acyl-sn-glycero-3-phosphocholine + CMP (R07389, EC 2.7.8.2). Catalysed by diacylglycerol cholinephosphotransferase: chpt1; choline/ethanolamine phosphotransferase: cept1a, cept1b.
Acylglycerone phosphate => O-Alkylglycerone phosphate. Acylglycerone phosphate + Long-chain alcohol <=> O-Alkylglycerone phosphate + Long-chain acid anion (R04311, EC 2.5.1.26). Catalysed by alkyldihydroxyacetonephosphate synthase: agps (386801).

[Compounds on the reference map, across all species]
sn-Glycero-3-phosphocholine; Plasmenylcholine; sn-Glycero-3-phosphoethanolamine; 2-Acetyl-1-alkyl-sn-glycero-3-phosphate; 1-Alkyl-sn-glycerol; 1-Alkyl-2-acylglycerol; Acylglycerone phosphate; 1-Alkenyl-2-acylglycerol; O-Alkylglycerone phosphate; 1-Alkyl-2-acetyl-sn-glycerol; 1-Alkyl-sn-glycero-3-phosphate; 1-Organyl-2-lyso-sn-glycero-3-phosphocholine; 1-O-Alkyl-2-acetyl-3-acyl-sn-glycerol; 1-Alkyl-2-acylglycerophosphoethanolamine; 1-(1-Alkenyl)-sn-glycero-3-phosphocholine; 2-Acetyl-1-alkyl-sn-glycero-3-phosphocholine; 1-(1-Alkenyl)-sn-glycero-3-phosphoethanolamine; O-1-Alk-1-enyl-2-acyl-sn-glycero-3-phosphoethanolamine; 1-Radyl-2-acyl-sn-glycero-3-phosphocholine; 2-Acyl-1-alkyl-sn-glycero-3-phosphate; 1-(1-Alkenyl)-sn-glycerol; 1-(1-Alkenyl)-sn-glycero-3-phosphate; 2-Acyl-1-(1-alkenyl)-sn-glycero-3-phosphate; Seminolipid; Galactosyl-1-alkyl-2-acylglycerol

[Modules complete in this genome]
Sulfoglycolipids biosynthesis, ceramide/1-alkyl-2-acylglycerol => sulfatide/seminolipid (M00067)

[Related pathways]
Glycerophospholipid metabolism

[References]
Nagan N and Zoeller RA. Plasmalogens: biosynthesis and functions. Prog Lipid Res 40:199-229 (2001) doi:10.1016/S0163-7827(01)00003-0
Montrucchio G et al. Role of platelet-activating factor in cardiovascular pathophysiology. Physiol Rev 80:1669-99 (2000) doi:10.1152/physrev.2000.80.4.1669
Sakagami H et al. Biochemical and molecular characterization of a novel choline-specific glycerophosphodiester phosphodiesterase belonging to the nucleotide pyrophosphatase/phosphodiesterase family. J Biol Chem 280:23084-93 (2005) doi:10.1074/jbc.M413438200
